D-ribose degradation in Anaerococcus prevotii ACS-065-V-Col13

Class: Carbohydrate metabolism. Proteins placed by automatic annotation (unreviewed entries).

Sub-pathway: D-ribose 5-phosphate from beta-D-ribopyranose
Step 2 of 2: ribokinase (EC 2.7.1.15). Genes: rbsK (HMPREF9290_0805, F0GVH3), rbsK (HMPREF9290_0734, F0GX49)
  D-ribose + ATP = D-ribose 5-phosphate + ADP + H(+) [RHEA:13697]
